Protein biosynthesis > translation initiation > pre-initiation complex (PIC) > eIF2 Met-tRNA binding factor complex > phosphorylation of eIF2-alpha > GCN1 kinase co-activator (ILITHYIA)
Arabidopsis thaliana, MapMan bin assignment (Mercator4 X4, Ensembl Plants 39)

Identifier: 17.3.1.3.2.2
Parent bin: Protein biosynthesis > translation initiation > pre-initiation complex (PIC) > eIF2 Met-tRNA binding factor complex > phosphorylation of eIF2-alpha

Genes assigned to this bin (1):
- ILA (ILITYHIA)
